Biosynthesis of various plant secondary metabolites - Penicillium psychrofluorescens
KEGG pathway ppsf00999
Organism: Penicillium psychrofluorescens (Eukaryotes > Fungi > Ascomycetes > Eurotiomycetes)
Projected from a reference pathway through KEGG orthologs, so not all of it need apply to this organism.
Only part of this genome's gene assignments is listed here.
Class: Metabolism > Biosynthesis of other secondary metabolites

[Reactions]
L-Methionine => S-Adenosyl-L-methionine. Orthophosphate + Diphosphate + S-Adenosyl-L-methionine <=> ATP + L-Methionine + H2O (R00177, EC 2.5.1.6). Catalysed by S-adenosylmethionine synthetase: PFLUO_LOCUS5273 (300791200), PFLUO_LOCUS5724 (300791701).
cis-beta-D-Glucosyl-2-hydroxycinnamate => cis-2-Hydroxycinnamate. cis-beta-D-Glucosyl-2-hydroxycinnamate + H2O <=> cis-2-Hydroxycinnamate + D-Glucose (R04998, EC 3.2.1.21). Catalysed by beta-glucosidase: PFLUO_LOCUS1007 (300786462), PFLUO_LOCUS4607 (300790461), PFLUO_LOCUS7895 (300794112); beta-glucosidase: PFLUO_LOCUS1616 (300787138), PFLUO_LOCUS1923 (300787479), PFLUO_LOCUS2783 (300788434), PFLUO_LOCUS3204 (300788903), PFLUO_LOCUS3296 (300789004), PFLUO_LOCUS3876 (300789648), PFLUO_LOCUS4158 (300789962), PFLUO_LOCUS4686 (300790548), PFLUO_LOCUS5166 (300791081), PFLUO_LOCUS6111 (300792132), PFLUO_LOCUS6151 (300792176), PFLUO_LOCUS6284 (300792323), PFLUO_LOCUS8502 (300794788), PFLUO_LOCUS8647 (300794948).
